Photosynthesis > photorespiration > hydroxypyruvate reductase activities > non-peroxisomal hydroxypyruvate reductase (HPR)
Lupinus albus, MapMan bin assignment (PLAZA 5.0)

Identifier: 1.3.6.2
Parent bin: Photosynthesis > photorespiration > hydroxypyruvate reductase activities

Genes assigned to this bin (4):
Lalb_Chr14g0373251, Lalb_Chr12g0208481, Lalb_Chr17g0340111, Lalb_Chr25g0279951
